Organism: Setaria viridis
Source: MapMan bin assignment (PLAZA 5.0)

Genes assigned to this bin (1):
- LOC117864460 (NAD(P)H-quinone oxidoreductase subunit M, chloroplastic)

MapMan bin: Photosynthesis > photophosphorylation > chlororespiration > NADH dehydrogenase-like (NDH) complex > subcomplex A > component NdhM
Identifier: 1.1.8.1.2.6
Parent bin: Photosynthesis > photophosphorylation > chlororespiration > NADH dehydrogenase-like (NDH) complex > subcomplex A
